CTP biosynthesis via de novo pathway in Macaca nemestrina

Class: Pyrimidine metabolism. Proteins placed by automatic annotation (unreviewed entries).

Sub-pathway: CTP from UDP
Step 2 of 2: CTP synthase (glutamine hydrolyzing) (EC 6.3.4.2). Genes: ENSMNEG00000036991.1 (A0A2K6CUF8), ENSMNEG00000044044.1 (A0A2K6E3A0)
  UTP + L-glutamine + ATP + H2O = CTP + L-glutamate + ADP + phosphate + 2 H(+) [RHEA:26426]
